Organism: Nocardioides thalensis. Proteins placed by automatic annotation (unreviewed entries).

Sub-pathway: D-xylulose 5-phosphate from L-arabinose (bacterial route)
Step 1 of 3: L-arabinose isomerase (EC 5.3.1.4). Genes: araA (HNR19_003896, A0A853C9T3)
  beta-L-arabinopyranose = L-ribulose [RHEA:14821]
Step 2 of 3: ribulokinase (EC 2.7.1.16). Genes: araB (HNR19_003898, A0A853C523)
  L-ribulose + ATP = L-ribulose 5-phosphate + ADP + H(+) [RHEA:22072]
  D-ribulose + ATP = D-ribulose 5-phosphate + ADP + H(+) [RHEA:17601]

Pathway: L-arabinose degradation via L-ribulose (carbohydrate degradation) in Nocardioides thalensis.
